L-serine biosynthesis in Caballeronia sordidicola

Class: Amino-acid biosynthesis. Proteins placed by automatic annotation (unreviewed entries).

Sub-pathway: L-serine from 3-phospho-D-glycerate
Step 2 of 3: phosphoserine transaminase (EC 2.6.1.52). Genes: serC (AWB64_02936, A0A158GJP1), serC (BSU04_45800, A0A226WKC8), serC (BSU04_27680, A0A226WWK5), serC (PAMC26510_18325, A0A242MPH6)
  O-phospho-L-serine + 2-oxoglutarate = 3-phosphooxypyruvate + L-glutamate [RHEA:14329]
  4-(phosphooxy)-L-threonine + 2-oxoglutarate = (R)-3-hydroxy-2-oxo-4-phosphooxybutanoate + L-glutamate [RHEA:16573]
Step 3 of 3: phosphoserine phosphatase (EC 3.1.3.3). Genes: AWB64_03117 (A0A158GN59), BSU04_30785 (A0A226WTY5), PAMC26510_28315 (A0A242MC23)
  O-phospho-D-serine + H2O = D-serine + phosphate [RHEA:24873]
  O-phospho-L-serine + H2O = L-serine + phosphate [RHEA:21208]
